A KEGG organism pathway
Organism: Actinosynnema mirum (Prokaryotes > Bacteria > Actinomycetota > Actinosynnema)
Derived from the reference map by orthology, which does not show that the pathway is active here.

Reaction sequence 1:
(1) 2-Oxoglutarate + Enzyme N6-(lipoyl)lysine => [Dihydrolipoyllysine-residue succinyltransferase] S-succinyldihydrolipoyllysine. 2-Oxoglutarate + Thiamin diphosphate <=> 3-Carboxy-1-hydroxypropyl-ThPP + CO2 (R00621, EC 1.2.4.2). Catalysed by multifunctional 2-oxoglutarate metabolism enzyme: Amir_6253. Then: 3-Carboxy-1-hydroxypropyl-ThPP + Enzyme N6-(lipoyl)lysine <=> [Dihydrolipoyllysine-residue succinyltransferase] S-succinyldihydrolipoyllysine + Thiamin diphosphate (R03316, EC 1.2.4.2). Catalysed by multifunctional 2-oxoglutarate metabolism enzyme: Amir_6253. Alternatively: 2-Oxoglutarate + Enzyme N6-(lipoyl)lysine <=> [Dihydrolipoyllysine-residue succinyltransferase] S-succinyldihydrolipoyllysine + CO2 (R01700, EC 1.2.4.2). Catalysed by multifunctional 2-oxoglutarate metabolism enzyme: Amir_6253.
(2) [Dihydrolipoyllysine-residue succinyltransferase] S-succinyldihydrolipoyllysine <=> Succinyl-CoA + Enzyme N6-(dihydrolipoyl)lysine. Succinyl-CoA + Enzyme N6-(dihydrolipoyl)lysine <=> CoA + [Dihydrolipoyllysine-residue succinyltransferase] S-succinyldihydrolipoyllysine (R02570, EC 2.3.1.61). Catalysed by multifunctional 2-oxoglutarate metabolism enzyme: Amir_6253.
(3) Enzyme N6-(dihydrolipoyl)lysine <=> Enzyme N6-(lipoyl)lysine. Enzyme N6-(dihydrolipoyl)lysine + NAD+ <=> Enzyme N6-(lipoyl)lysine + NADH + H+ (R07618, EC 1.8.1.4). Catalysed by dihydrolipoyl dehydrogenase: Amir_1351, Amir_6148.
- Alternative to steps 1-2: 2-Oxoglutarate <=> Succinyl-CoA. 2 Reduced ferredoxin + Succinyl-CoA + CO2 + 2 H+ <=> 2 Oxidized ferredoxin + 2-Oxoglutarate + CoA (R01197, EC 1.2.7.11, 1.2.7.3). Catalysed by 2-oxoglutarate/2-oxoacid ferredoxin oxidoreductase subunit alpha: Amir_6664; 2-oxoglutarate/2-oxoacid ferredoxin oxidoreductase subunit beta: Amir_6665.
(4) Succinyl-CoA <=> Succinate. ATP + Succinate + CoA <=> ADP + Orthophosphate + Succinyl-CoA (R00405, EC 6.2.1.5). Catalysed by succinyl-CoA synthetase alpha subunit: Amir_6507; succinyl-CoA synthetase beta subunit: Amir_6508.
(5) Succinate <=> Fumarate. Quinone + Succinate <=> Hydroquinone + Fumarate (R02164, EC 1.3.5.1). Catalysed by succinate dehydrogenase flavoprotein subunit: Amir_1426, Amir_6464; succinate dehydrogenase iron-sulfur subunit: Amir_1427, Amir_6465; succinate dehydrogenase cytochrome b subunit: Amir_6462; succinate dehydrogenase membrane anchor subunit: Amir_6463.
(6) Fumarate <=> (S)-Malate. (S)-Malate <=> Fumarate + H2O (R01082, EC 4.2.1.2). Catalysed by fumarate hydratase, class I: Amir_1492; fumarate hydratase, class II: Amir_0720.
(7) (S)-Malate <=> Oxaloacetate. (S)-Malate + NAD+ <=> Oxaloacetate + NADH + H+ (R00342, EC 1.1.1.37). Catalysed by malate dehydrogenase: Amir_6492.

Reaction sequence 2:
(1) Pyruvate + Thiamin diphosphate => 2-(alpha-Hydroxyethyl)thiamine diphosphate. Pyruvate + Thiamin diphosphate <=> 2-(alpha-Hydroxyethyl)thiamine diphosphate + CO2 (R00014, EC 1.2.4.1). Catalysed by pyruvate dehydrogenase E1 component: Amir_1333.
(2) 2-(alpha-Hydroxyethyl)thiamine diphosphate + Enzyme N6-(lipoyl)lysine <=> [Dihydrolipoyllysine-residue acetyltransferase] S-acetyldihydrolipoyllysine + Thiamin diphosphate (R03270, EC 1.2.4.1). Catalysed by pyruvate dehydrogenase E1 component: Amir_1333.
(3) [Dihydrolipoyllysine-residue acetyltransferase] S-acetyldihydrolipoyllysine <=> Acetyl-CoA + Enzyme N6-(dihydrolipoyl)lysine. Acetyl-CoA + Enzyme N6-(dihydrolipoyl)lysine <=> CoA + [Dihydrolipoyllysine-residue acetyltransferase] S-acetyldihydrolipoyllysine (R02569, EC 2.3.1.12). Catalysed by pyruvate dehydrogenase E2 component (dihydrolipoyllysine-residue acetyltransferase): Amir_1350.
- Alternative to steps 1-3: Pyruvate => Acetyl-CoA. Pyruvate + CoA + NAD+ <=> Acetyl-CoA + CO2 + NADH + H+ (R00209, EC 1.2.1.104). Catalysed by pyruvate dehydrogenase E1 component: Amir_1333; dihydrolipoyl dehydrogenase: Amir_1351, Amir_6148; pyruvate dehydrogenase E2 component (dihydrolipoyllysine-residue acetyltransferase): Amir_1350. Alternatively: 2 Reduced ferredoxin + Acetyl-CoA + CO2 + 2 H+ <=> 2 Oxidized ferredoxin + Pyruvate + CoA (R01196, EC 1.2.7.11). Catalysed by 2-oxoglutarate/2-oxoacid ferredoxin oxidoreductase subunit alpha: Amir_6664; 2-oxoglutarate/2-oxoacid ferredoxin oxidoreductase subunit beta: Amir_6665.
(4) Enzyme N6-(dihydrolipoyl)lysine <=> Enzyme N6-(lipoyl)lysine. Reaction R07618 (Amir_1351, Amir_6148), as in step 3 of reaction sequence 1.

Reaction sequence 3 (genes listed for only part of it):
(1) Oxaloacetate + Acetyl-CoA <=> Citrate. Reaction R00351. No gene is listed for this step.
(2) Citrate <=> Isocitrate. Citrate <=> cis-Aconitate + H2O (R01325, EC 4.2.1.3). Catalysed by aconitate hydratase A / 2-methylisocitrate dehydratase: Amir_2132. Then: Isocitrate <=> cis-Aconitate + H2O (R01900, EC 4.2.1.3). Catalysed by aconitate hydratase A / 2-methylisocitrate dehydratase: Amir_2132. Alternatively: Citrate <=> Isocitrate (R01324, EC 4.2.1.3). Catalysed by aconitate hydratase A / 2-methylisocitrate dehydratase: Amir_2132.
(3) Isocitrate => 2-Oxoglutarate. Isocitrate + NADP+ <=> Oxalosuccinate + NADPH + H+ (R01899, EC 1.1.1.42). Catalysed by isocitrate dehydrogenase: Amir_6478. Then: Oxalosuccinate <=> 2-Oxoglutarate + CO2 (R00268, EC 1.1.1.42). Catalysed by isocitrate dehydrogenase: Amir_6478. Alternatively: Isocitrate + NADP+ <=> 2-Oxoglutarate + CO2 + NADPH + H+ (R00267, EC 1.1.1.42). Catalysed by isocitrate dehydrogenase: Amir_6478.

Further reactions:
- Oxaloacetate => Phosphoenolpyruvate. GTP + Oxaloacetate <=> GDP + Phosphoenolpyruvate + CO2 (R00431, EC 4.1.1.32). Catalysed by phosphoenolpyruvate carboxykinase (GTP): Amir_6994.
- Oxaloacetate => Phosphoenolpyruvate. ITP + Oxaloacetate <=> IDP + Phosphoenolpyruvate + CO2 (R00726, EC 4.1.1.32). Catalysed by phosphoenolpyruvate carboxykinase (GTP): Amir_6994.
- Pyruvate => Oxaloacetate. ATP + Pyruvate + HCO3- <=> ADP + Orthophosphate + Oxaloacetate (R00344, EC 6.4.1.1). Catalysed by pyruvate carboxylase: Amir_5973.

This pathway is Citrate cycle (TCA cycle) - Actinosynnema mirum.
KEGG pathway ami00020
Class: Metabolism > Carbohydrate metabolism

The citrate cycle (TCA cycle, Krebs cycle) is an important aerobic pathway for the final steps of the oxidation of carbohydrates and fatty acids. The cycle starts with acetyl-CoA, the activated form of acetate, derived from glycolysis and pyruvate oxidation for carbohydrates and from beta oxidation of fatty acids. The two-carbon acetyl group in acetyl-CoA is transferred to the four-carbon compound of oxaloacetate to form the six-carbon compound of citrate. In a series of reactions two carbons in citrate are oxidized to CO2 and the reaction pathway supplies NADH for use in the oxidative phosphorylation and other metabolic processes. The pathway also supplies important precursor metabolites including 2-oxoglutarate. At the end of the cycle the remaining four-carbon part is transformed back to oxaloacetate. According to the genome sequence data, many organisms seem to lack genes for the full cycle, but contain genes for specific segments.

Modules complete in this genome:
- Citrate cycle, first carbon oxidation, oxaloacetate => 2-oxoglutarate (M00010)
- Citrate cycle, second carbon oxidation, 2-oxoglutarate => oxaloacetate (M00011)
- Gluconeogenesis, oxaloacetate => fructose-6P (M00003)
- Pyruvate oxidation, pyruvate => acetyl-CoA (M00307)
